L-arginine biosynthesis in Romboutsia lituseburensis DSM 797

Class: Amino-acid biosynthesis. Proteins placed by automatic annotation (unreviewed entries).

Sub-pathway: carbamoyl phosphate from bicarbonate
Step 1 of 1: carbamoyl-phosphate synthase (glutamine-hydrolyzing) (EC 6.3.5.5). Genes: carA (SAMN04515677_11135, A0A1G9SZE9)
  hydrogencarbonate + L-glutamine + 2 ATP + H2O = carbamoyl phosphate + L-glutamate + 2 ADP + phosphate + 2 H(+) [RHEA:18633]
  L-glutamine + H2O = L-glutamate + NH4(+) [RHEA:15889]
Step 1 of 1: carbamoyl-phosphate synthase (glutamine-hydrolyzing) (EC 6.3.5.5); carbamoyl-phosphate synthase (ammonia) (EC 6.3.4.16). Genes: carB (SAMN04515677_11134, A0A1G9SZ50)
  hydrogencarbonate + L-glutamine + 2 ATP + H2O = carbamoyl phosphate + L-glutamate + 2 ADP + phosphate + 2 H(+) [RHEA:18633]
  hydrogencarbonate + NH4(+) + 2 ATP = carbamoyl phosphate + 2 ADP + phosphate + 2 H(+) [RHEA:18029]

Sub-pathway: L-arginine from L-ornithine and carbamoyl phosphate
Step 2 of 3: argininosuccinate synthase (EC 6.3.4.5). Genes: argG (SAMN04515677_103159, A0A1G9MDC1)
  L-citrulline + L-aspartate + ATP = 2-(N(omega)-L-arginino)succinate + AMP + diphosphate + H(+) [RHEA:10932]
Step 3 of 3: argininosuccinate lyase (EC 4.3.2.1). Genes: argH (SAMN04515677_101557, A0A1G9J8U6)
  2-(N(omega)-L-arginino)succinate = fumarate + L-arginine [RHEA:24020]
